Pyridoxal 5'-phosphate biosynthesis in Rubrobacter radiotolerans

Class: Cofactor biosynthesis. Proteins placed by automatic annotation (unreviewed entries).

Member: pyridoxal 5'-phosphate synthase (glutamine hydrolyzing) (EC 4.3.3.6). Genes: pdxS (RradSPS_1292, A0A023X3K6)
  aldehydo-D-ribose 5-phosphate + D-glyceraldehyde 3-phosphate + L-glutamine = pyridoxal 5'-phosphate + L-glutamate + phosphate + 3 H2O + H(+) [RHEA:31507]
Member: pyridoxal 5'-phosphate synthase (glutamine hydrolyzing) (EC 4.3.3.6); glutaminase (EC 3.5.1.2). Genes: pdxT (RradSPS_1293, A0A023X327)
  aldehydo-D-ribose 5-phosphate + D-glyceraldehyde 3-phosphate + L-glutamine = pyridoxal 5'-phosphate + L-glutamate + phosphate + 3 H2O + H(+) [RHEA:31507]
  L-glutamine + H2O = L-glutamate + NH4(+) [RHEA:15889]
